Organism: Patiriisocius marinistellae. Proteins placed by automatic annotation (unreviewed entries).

Sub-pathway: 3-deoxy-D-manno-octulosonate from D-ribulose 5-phosphate
Step 2 of 3: 3-deoxy-8-phosphooctulonate synthase (EC 2.5.1.55). Genes: kdsA (ULMS_28100, A0A5J4G118)
  D-arabinose 5-phosphate + phosphoenolpyruvate + H2O = 3-deoxy-alpha-D-manno-2-octulosonate-8-phosphate + phosphate [RHEA:14053]

Pathway: 3-deoxy-D-manno-octulosonate biosynthesis (carbohydrate biosynthesis) in Patiriisocius marinistellae.
